Protein lipoylation via exogenous pathway in Tetrapyrgos nigripes

Class: Protein modification. Proteins placed by automatic annotation (unreviewed entries).

Sub-pathway: protein N(6)-(lipoyl)lysine from lipoate
Step 1 of 2: lipoate--protein ligase (EC 6.3.1.20). Genes: D9758_004201 (A0A8H5GUS5)
  L-lysyl-[lipoyl-carrier protein] + (R)-lipoate + ATP = N(6)-[(R)-lipoyl]-L-lysyl-[lipoyl-carrier protein] + AMP + diphosphate + H(+) [RHEA:49288]
